Organism: Zestomonas carbonaria. Proteins placed by automatic annotation (unreviewed entries).

Sub-pathway: succinate from succinyl-CoA (ligase route)
Step 1 of 1: succinate--CoA ligase (ADP-forming) (EC 6.2.1.5); succinate--CoA ligase (GDP-forming) (EC 6.2.1.4). Genes: sucC (PSEWESI4_04452, A0A7U7ETI8), sucD (PSEWESI4_04453, A0A7U7IBP0)
  succinate + ATP + CoA = succinyl-CoA + ADP + phosphate [RHEA:17661]
  GTP + succinate + CoA = succinyl-CoA + GDP + phosphate [RHEA:22120]

Sub-pathway: fumarate from succinate (eukaryal route)
Step 1 of 1: succinate dehydrogenase (EC 1.3.5.1). Genes: sdhA (PSEWESI4_04447, A0A7U7ES77)
  a quinone + succinate = fumarate + a quinol [RHEA:40523]

Sub-pathway: (S)-malate from fumarate
Step 1 of 1: fumarate hydratase (EC 4.2.1.2). Genes: fumC_1 (PSEWESI4_01046, A0A7U7I7Z8), fumC_2 (PSEWESI4_03611, A0A7U7IAF2)
  (S)-malate = fumarate + H2O [RHEA:12460]

Sub-pathway: oxaloacetate from (S)-malate (quinone route)
Step 1 of 1: malate dehydrogenase (quinone) (EC 1.1.5.4). Genes: mqo_1 (PSEWESI4_02125, A0A7U7ENF1), mqo_2 (PSEWESI4_04752, A0A7U7ESL9), mqo_3 (PSEWESI4_04753, A0A7U7EST5)
  (S)-malate + a quinone = a quinol + oxaloacetate [RHEA:46012]

Sub-pathway: isocitrate from oxaloacetate
Step 1 of 2: citrate synthase (unknown stereospecificity) (EC 2.3.3.16); citrate (Si)-synthase (EC 2.3.3.1). Genes: gltA (PSEWESI4_04444, A0A7U7IC94)
  oxaloacetate + acetyl-CoA + H2O = citrate + CoA + H(+) [RHEA:16845]
Step 1 of 2: citrate synthase (unknown stereospecificity) (EC 2.3.3.16); citrate (Si)-synthase (EC 2.3.3.1); 2-methylcitrate synthase (EC 2.3.3.5). Genes: prpC (PSEWESI4_03080, A0A7U7EPI2)
  oxaloacetate + acetyl-CoA + H2O = citrate + CoA + H(+) [RHEA:16845]
  propanoyl-CoA + oxaloacetate + H2O = (2S,3S)-2-methylcitrate + CoA + H(+) [RHEA:23780]
Step 2 of 2: aconitate hydratase (EC 4.2.1.3). Genes: acnA (PSEWESI4_02453, A0A7U7EN82)
  citrate = D-threo-isocitrate [RHEA:10336]
Step 2 of 2: aconitate hydratase (EC 4.2.1.3); 2-methylisocitrate dehydratase (EC 4.2.1.99). Genes: acnB (PSEWESI4_04515, A0A7U7ET35)
  citrate = D-threo-isocitrate [RHEA:10336]
  (2S,3R)-3-hydroxybutane-1,2,3-tricarboxylate = 2-methyl-cis-aconitate + H2O [RHEA:17941]

Not placed at a step:
Other members. Genes: sdhD (PSEWESI4_04446, A0A7U7ES16)

Pathway: tricarboxylic acid cycle (carbohydrate metabolism) in Zestomonas carbonaria.
